# Naphthalene degradation - Rathayibacter oskolensis
KEGG pathway roe00626
Organism: Rathayibacter oskolensis (Prokaryotes > Bacteria > Actinomycetota > Rathayibacter)
The steps and any description are KEGG's general ones. This genome's genes are matched to them by orthology.
Class: Metabolism > Xenobiotics biodegradation and metabolism

Reactions:
* 1-Hydroxymethylnaphthalene => 1-Naphthaldehyde. 1-Hydroxymethylnaphthalene + NAD+ <=> 1-Naphthaldehyde + NADH + H+ (R06917, EC 1.1.1.1). Catalysed by alcohol dehydrogenase, propanol-preferring: Q0F99_06430.
* (2-Naphthyl)methanol => 2-Naphthaldehyde. (2-Naphthyl)methanol + NAD+ <=> 2-Naphthaldehyde + NADH + H+ (R06927, EC 1.1.1.1). Catalysed by alcohol dehydrogenase, propanol-preferring: Q0F99_06430.
